O-Antigen nucleotide sugar biosynthesis - Halobacteriovorax sp. BALOs_7
KEGG pathway hax00541
Organism: Halobacteriovorax sp. BALOs_7 (Prokaryotes > Bacteria > Bdellovibrionota > Halobacteriovorax)
Projected from a reference pathway through KEGG orthologs, so not all of it need apply to this organism.
Class: Metabolism > Glycan biosynthesis and metabolism

[UDP-GalNAcA biosynthesis, UDP-GlcNAc => UDP-GalNAcA (module M01036, complete in this genome)]
(1) UDP-N-acetyl-alpha-D-glucosamine => UDP-N-acetyl-2-amino-2-deoxy-D-glucuronate. UDP-N-acetyl-alpha-D-glucosamine + 2 NAD+ + H2O <=> UDP-N-acetyl-2-amino-2-deoxy-D-glucuronate + 2 NADH + 2 H+ (R00421, EC 1.1.1.136). Catalysed by UDP-N-acetyl-D-glucosamine/UDP-N-acetyl-D-galactosamine dehydrogenase: wbpO (BALOs_0800), wbpO (BALOs_0027).
(2) UDP-N-acetyl-2-amino-2-deoxy-D-glucuronate <=> UDP-N-acetyl-D-galactosaminuronic acid (R08706, EC 5.1.3.45). Catalysed by UDP-N-acetylglucosamine/UDP-N-acetyl-alpha-D-glucosaminouronate 4-epimerase: BALOs_0799, BALOs_0026.
(3) From the substrate of step 1: UDP-N-acetyl-alpha-D-glucosamine <=> UDP-N-acetyl-D-galactosamine (R00418, EC 5.1.3.7). Catalysed by UDP-N-acetylglucosamine/UDP-N-acetyl-alpha-D-glucosaminouronate 4-epimerase: BALOs_0799, BALOs_0026.
(4) UDP-N-acetyl-D-galactosamine => UDP-N-acetyl-D-galactosaminuronic acid. UDP-N-acetyl-D-galactosamine + 2 NAD+ + H2O <=> UDP-N-acetyl-D-galactosaminuronic acid + 2 NADH + 2 H+ (R06894, EC 1.1.1.-). Catalysed by UDP-N-acetyl-D-glucosamine/UDP-N-acetyl-D-galactosamine dehydrogenase: wbpO.

[dTDP-L-Rha biosynthesis, Glc-1P => dTDP-L-Rha (module M00793, partly present)]
(1) D-Glucose 1-phosphate => dTDP-glucose. dTTP + D-Glucose 1-phosphate <=> Diphosphate + dTDP-glucose (R02328, EC 2.7.7.24). Catalysed by glucose-1-phosphate thymidylyltransferase: BALOs_0025.
(2) dTDP-glucose => dTDP-4-oxo-6-deoxy-D-glucose. dTDP-glucose <=> dTDP-4-oxo-6-deoxy-D-glucose + H2O (R06513, EC 4.2.1.46). Catalysed by dTDP-glucose 4,6-dehydratase: BALOs_0024, BALOs_1867.
(3) dTDP-4-oxo-6-deoxy-D-glucose => dTDP-4-dehydro-beta-L-rhamnose. Reaction R06514. No gene is listed for this step.
(4) dTDP-4-dehydro-beta-L-rhamnose => dTDP-L-rhamnose. dTDP-L-rhamnose + NADP+ <=> dTDP-4-dehydro-beta-L-rhamnose + NADPH + H+ (R02777, EC 1.1.1.133). Catalysed by dTDP-4-dehydrorhamnose reductase: rfbD (BALOs_0186).

[Further reactions]
- UDP-glucose => UDP-glucuronate. UDP-glucose + H2O + 2 NAD+ <=> UDP-glucuronate + 2 NADH + 2 H+ (R00286, EC 1.1.1.22). Catalysed by UDPglucose 6-dehydrogenase: BALOs_2603.
- UDP-2-acetamido-2-deoxy-alpha-D-ribo-hex-3-uluronate => UDP-2-acetamido-3-amino-2,3-dideoxy-alpha-D-glucuronate. UDP-2-acetamido-2-deoxy-alpha-D-ribo-hex-3-uluronate + L-Glutamate <=> UDP-2-acetamido-3-amino-2,3-dideoxy-alpha-D-glucuronate + 2-Oxoglutarate (R10141, EC 2.6.1.98). Catalysed by UDP-2-acetamido-2-deoxy-ribo-hexuluronate aminotransferase: BALOs_1569.
- D-Mannose 1-phosphate <=> GDP-mannose. GTP + D-Mannose 1-phosphate <=> Diphosphate + GDP-mannose (R00885, EC 2.7.7.13). Catalysed by mannose-1-phosphate guanylyltransferase: manC (BALOs_1102).
- N-Acetyl-alpha-D-glucosamine 1-phosphate => UDP-N-acetyl-alpha-D-glucosamine. UTP + N-Acetyl-alpha-D-glucosamine 1-phosphate <=> Diphosphate + UDP-N-acetyl-alpha-D-glucosamine (R00416, EC 2.7.7.23). Catalysed by bifunctional UDP-N-acetylglucosamine pyrophosphorylase / glucosamine-1-phosphate N-acetyltransferase: glmU (BALOs_0208).

[Other genes on the map]
- galE (BALOs_0365): NAD dependent epimerase/dehydratase family protein [K01784; EC 5.1.3.2]
- BALOs_1232: NAD-binding protein [K01784; EC 5.1.3.2]
- BALOs_0539: phosphomannose isomerase type I-like protein [K01809; EC 5.3.1.8]

[Modules complete in this genome]
- CMP-KDO biosynthesis, ribulose-5P => CMP-KDO (M00063)
- ADP-LDmanHep biosynthesis, sedoheptulose-7P => ADP-LDmanHep (M00064)
- UDP-GalNAcA biosynthesis, UDP-GlcNAc => UDP-GalNAcA (M01036)
